CREB1 phosphorylation through the activation of Adenylate Cyclase

Organism: Gallus gallus
Source: Reactome R-GGA-442720; GO: chemical synaptic transmission (GO:0007268)

Inferred computationally, by protein orthology, from the curated human pathway; names of forms and residue numbers follow that pathway's proteins.

Evidence (PubMed): 19244110

Parent pathway: Post NMDA receptor activation events

Steps in order:

1. cAMP binds PKA tetramer
4 cAMP + PKA tetramer → PKA tetramer:4xcAMP
Location: cytosol
Where:
  cAMP = 3',5'-cyclic AMP(1-)
  PKA tetramer = complex of 2 PKA regulatory subunit, 2 PRKACB
  PKA regulatory subunit = any of PRKAR1A, PRKAR1B, PRKAR2A, PRKAR2B
  PKA tetramer:4xcAMP = complex of 4 cAMP, PKA tetramer
Evidence (PubMed): 16407073
Follows, from another pathway: Adenylate cyclase produces cAMP (in PKA activation)
Next: step 2

2. cAMP induces dissociation of inactive PKA tetramers
PKA tetramer:4xcAMP → 2 PRKACB + cAMP:PKA regulatory subunit
Location: cytosol
Catalyst: PKA tetramer:4xcAMP, cAMP binding (active unit: PKA regulatory subunit)
Where:
  cAMP:PKA regulatory subunit = complex of 4 cAMP, 2 PKA regulatory subunit
Evidence (PubMed): 16407073
Leads on, in another pathway, to: Phosphorylation of Aquaporin-2 by Protein Kinase A (PKA) (in Vasopressin regulates renal water homeostasis via Aquaporins)

Genes (5): PRKACB, PRKAR1A, PRKAR1B, PRKAR2A, PRKAR2B